N-Glycan biosynthesis in Naegleria gruberi strain NEG-M
Subsystem of Path2Models BMID000000141642, a genome-scale metabolic model of Naegleria gruberi strain NEG-M. It holds 25 reactions and 26 genes.
The model assigns no subsystems; reactions are grouped by the KEGG pathway of their KEGG reaction, so a group may be only a fragment of its pathway. Arrows are two-way because the pipeline did not curate directions.

1. R05984_c, EC 3.2.1.114
   2 H2O + MNXM9313 ⇌ 2 D-mannopyranose + MNXM7900  (intracellular)
   Genes: NAEGRDRAFT_57722

2. R05982_c, EC 3.2.1.113
   4 H2O + MNXM6479 ⇌ 4 D-mannopyranose + MNXM9328  (intracellular)
   Genes: NAEGRDRAFT_30575 or NAEGRDRAFT_33949 or NAEGRDRAFT_78305

3. R05983_c, EC 2.4.1.101
   UDP + MNXM9313 ⇌ UDP-N-acetyl-alpha-D-glucosamine(2-) + MNXM9328  (intracellular)
   Genes: NAEGRDRAFT_28878

4. UDP-N-acetyl-D-glucosamine:N-acetyl-D-glucosaminyl diphosphodolichol N-acetyl-D-glucosaminyltransferase, EC 2.4.1.141
   H(+) + UDP + N,N'-Diacetylchitobiosyldiphosphodolichol ⇌ UDP-N-acetyl-alpha-D-glucosamine(2-) + N-Acetyl-D-glucosaminyldiphosphodolichol  (intracellular)
   Genes: NAEGRDRAFT_34380 or NAEGRDRAFT_29722

5. UDP-N-acetyl-D-glucosamine:dolichyl-phosphate N-acetyl-D-glucosamine phosphotransferase, EC 2.7.8.15
   UDP-N-acetyl-alpha-D-glucosamine(2-) + Dolichyl phosphate ⇌ UMP(2-) + N-Acetyl-D-glucosaminyldiphosphodolichol  (intracellular)
   Genes: NAEGRDRAFT_31656

6. MNXR16403_i, EC 3.2.1.106
   H2O + MNXM9288 ⇌ D-glucopyranose + MNXM9298  (intracellular)
   Genes: NAEGRDRAFT_79164

7. MNXR16404_i, EC 3.2.1.84
   H2O + MNXM9298 ⇌ D-glucopyranose + MNXM9295  (intracellular)
   Genes: NAEGRDRAFT_83164

8. MNXR16405_i, EC 3.2.1.84
   H2O + MNXM9295 ⇌ D-glucopyranose + MNXM6479  (intracellular)
   Genes: NAEGRDRAFT_83164

9. Dolichyl-beta-D-glucosyl-phosphate dolichylphosphohydrolase, EC 3.1.4.48
   H2O + Dolichyl beta-D-glucosyl phosphate ⇌ H(+) + D-glucopyranose + Dolichyl phosphate  (intracellular)
   Genes: NAEGRDRAFT_33611

10. R06262_c, EC 2.4.1.267
   Dolichyl phosphate + MNXM9336 ⇌ (alpha-D-Mannosyl)8-beta-D-mannosyl-diacetylchitobiosyldiphosphodolichol + Dolichyl beta-D-glucosyl phosphate  (intracellular)
   Genes: NAEGRDRAFT_29661

11. R06261_c, EC 2.4.1.261
   Dolichyl phosphate D-mannose + MNXM9273 ⇌ (alpha-D-Mannosyl)8-beta-D-mannosyl-diacetylchitobiosyldiphosphodolichol + Dolichyl phosphate  (intracellular)
   Genes: NAEGRDRAFT_79082

12. MNXR36298_i, EC 2.4.1.260
   Dolichyl phosphate + MNXM9273 ⇌ Dolichyl phosphate D-mannose + MNXM9265  (intracellular)
   Genes: NAEGRDRAFT_29294

13. R06259_c, EC 2.4.1.259
   Dolichyl phosphate + MNXM9265 ⇌ Dolichyl phosphate D-mannose + MNXM9262  (intracellular)
   Genes: NAEGRDRAFT_79082

14. GDPmannose:dolichyl-phosphate O-beta-D-mannosyltransferase, EC 2.4.1.83
   H(+) + GDP-alpha-D-mannose + Dolichyl phosphate ⇌ Dolichyl phosphate D-mannose + GDP(2-)  (intracellular)
   Genes: NAEGRDRAFT_82455

15. glycosyl transferase family 1 protein, EC 2.4.1.131
   GDP-alpha-D-mannose + MNXM9326 ⇌ GDP(2-) + (alpha-D-Mannosyl)4-beta-D-mannosyl-diacetylchitobiosyldiphosphodolichol  (intracellular)
   Genes: NAEGRDRAFT_35674

16. GDPmannose:glycolipid 1,3-alpha-D-mannosyltransferase, EC 2.4.1.132
   GDP(2-) + alpha-D-Mannosyl-beta-D-mannosyl-diacetylchitobiosyldiphosphodolichol ⇌ beta-D-Mannosyldiacetylchitobiosyldiphosphodolichol + GDP-alpha-D-mannose  (intracellular)
   Genes: NAEGRDRAFT_32499

17. GDPmannose:chitobiosyldiphosphodolichol beta-D-mannosyltransferase, EC 2.4.1.142
   GDP(2-) + beta-D-Mannosyldiacetylchitobiosyldiphosphodolichol ⇌ N,N'-Diacetylchitobiosyldiphosphodolichol + GDP-alpha-D-mannose  (intracellular)
   Genes: NAEGRDRAFT_1813

18. GDP-mannose:glycolipid 1,2-alpha-D-mannosyltransferase, EC 2.4.1.131
   GDP-alpha-D-mannose + MNXM9296 ⇌ GDP(2-) + MNXM9326  (intracellular)
   Genes: NAEGRDRAFT_35674

19. GDP-D-mannose:D-Man-alpha-(1->3)-D-Man-beta-(1->4)-D-GlcNAc-beta-(1->4)-D-GlcNAc-diphosphodolichol alpha-6-mannosyltransferase, EC 2.4.1.257
   GDP(2-) + MNXM9296 ⇌ alpha-D-Mannosyl-beta-D-mannosyl-diacetylchitobiosyldiphosphodolichol + GDP-alpha-D-mannose  (intracellular)
   Genes: NAEGRDRAFT_32499

20. UDPglucose:dolichyl-phosphate beta-D-glucosyltransferase, EC 2.4.1.117
   UDP + Dolichyl beta-D-glucosyl phosphate ⇌ UDP-D-glucose(2-) + Dolichyl phosphate  (intracellular)
   Genes: NAEGRDRAFT_33611

21. CTP:dolichol O-phosphotransferase, EC 2.7.1.108
   2 H(+) + CDP + Dolichyl phosphate ⇌ CTP(3-) + Dolichol  (intracellular)
   Genes: NAEGRDRAFT_63868

22. dolichyl-phosphate phosphohydrolase, EC 3.1.3.51
   H2O + Dolichyl phosphate ⇌ phosphate + Dolichol  (intracellular)
   Genes: NAEGRDRAFT_63868

23. R06264_c, EC 2.4.1.-, 2.4.1.256
   Dolichyl phosphate + MNXM9308 ⇌ Dolichyl beta-D-glucosyl phosphate + MNXM9258  (intracellular)
   Genes: NAEGRDRAFT_79285

24. R06263_c, EC 2.4.1.265
   Dolichyl phosphate + MNXM9258 ⇌ Dolichyl beta-D-glucosyl phosphate + MNXM9336  (intracellular)
   Genes: NAEGRDRAFT_70375

25. R05976_c, EC 2.4.99.18
   Dolichyl diphosphate + MNXM9288 ⇌ Protein asparagine + MNXM9308  (intracellular)
   Genes: NAEGRDRAFT_82281 or NAEGRDRAFT_67330 or NAEGRDRAFT_78171 or NAEGRDRAFT_78192 or NAEGRDRAFT_80524

Genes: NAEGRDRAFT_34380, NAEGRDRAFT_29722, NAEGRDRAFT_29661, NAEGRDRAFT_29294, NAEGRDRAFT_79082, NAEGRDRAFT_57722, NAEGRDRAFT_30575, NAEGRDRAFT_33949, NAEGRDRAFT_78305, NAEGRDRAFT_83164, NAEGRDRAFT_79164, NAEGRDRAFT_35674, NAEGRDRAFT_82281, NAEGRDRAFT_67330, NAEGRDRAFT_78171, NAEGRDRAFT_78192, NAEGRDRAFT_80524, NAEGRDRAFT_33611, NAEGRDRAFT_32499, NAEGRDRAFT_1813, NAEGRDRAFT_82455, NAEGRDRAFT_31656, NAEGRDRAFT_63868, NAEGRDRAFT_79285, NAEGRDRAFT_70375, NAEGRDRAFT_28878